MapMan bin: Carbohydrate metabolism > fermentation > acetic acid biosynthesis
Species: Punica granatum
Database: MapMan bin assignment (PLAZA 5.0)
Identifier: 3.11.1
Parent bin: Carbohydrate metabolism > fermentation
Child terms with annotated genes: Carbohydrate metabolism > fermentation > acetic acid biosynthesis > pyruvate decarboxylase (PDC) (3); Carbohydrate metabolism > fermentation > acetic acid biosynthesis > alcohol dehydrogenase (ADH) (4); Carbohydrate metabolism > fermentation > acetic acid biosynthesis > aldehyde dehydrogenase (ALDH2B) (3)

Carbohydrate metabolism > fermentation > acetic acid biosynthesis > pyruvate decarboxylase (PDC) (3):
- PGR004G0683
- PGR004G2870
- PGR031G0864

Carbohydrate metabolism > fermentation > acetic acid biosynthesis > alcohol dehydrogenase (ADH) (4):
PGR042G1798, PGR102G0381, PGR119G0097, PGR119G2418

Carbohydrate metabolism > fermentation > acetic acid biosynthesis > aldehyde dehydrogenase (ALDH2B) (3):
PGR083G0871, PGR102G2452, PGR142G0947
